Glycerophospholipid metabolism in Massilioclostridium coli DSM 103344
Subsystem of AGORA2 Massilioclostridium coli DSM 103344, a genome-scale metabolic model of Massilioclostridium coli DSM 103344, version 2.01. It holds 95 reactions and 10 genes.
Reactions are grouped by the subsystem they have in other AGORA2 strains.

- 1-tetradecanoyl-sn-glycerol 3-phosphate + Myristoyl-ACP (n-C14:0ACP) => acyl carrier protein + 1,2-ditetradecanoyl-sn-glycerol 3-phosphate in the cytoplasm. 1-tetradecanoyl-sn-glycerol 3-phosphate O-acyltransferase (n-C14:0) (EC 2.3.1.51), encoded by BQ2683_RS06700.
- CTP + H+ + 1,2-ditetradecanoyl-sn-glycerol 3-phosphate => CDP-1,2-ditetradecanoylglycerol + Diphosphate in the cytoplasm. CDP-diacylglycerol synthetase (n-C14:0) (EC 2.7.7.41), encoded by BQ2683_RS10690.
- CDP-1,2-ditetradecanoylglycerol + Glycerol 3-phosphate => CMP + H+ + Phosphatidylglycerophosphate (ditetradecanoyl, n-C14:0) in the cytoplasm. Phosphatidylglycerol synthase (n-C14:0) (EC 2.7.8.5), encoded by BQ2683_RS01130.
- 1-octadec-11-enoyl-sn-glycerol 3-phosphate + cis-octadec-11-enoyl-[acyl-carrier protein] (n-C18:1) => acyl carrier protein + 1,2-dioctadec-11-enoyl-sn-glycerol 3-phosphate in the cytoplasm. 1-octadec-7-enoyl-sn-glycerol 3-phosphate O-acyltransferase (n-C18:1) (EC 2.3.1.51), encoded by BQ2683_RS06700.
- CTP + H+ + 1,2-dioctadec-11-enoyl-sn-glycerol 3-phosphate => CDP-1,2-dioctadec-11-enoylglycerol + Diphosphate in the cytoplasm. CDP-diacylglycerol synthetase (n-C18:1) (EC 2.7.7.41), encoded by BQ2683_RS10690.
- CDP-1,2-dioctadec-11-enoylglycerol + Glycerol 3-phosphate => CMP + H+ + Phosphatidylglycerophosphate (dioctadec-11-enoyl, n-C18:1) in the cytoplasm. Phosphatidylglycerol synthase (n-C18:1) (EC 2.7.8.5), encoded by BQ2683_RS01130.
- 1,2-Diacyl-sn-glycerol (didodecanoyl, n-C12:0) + ATP => ADP + H+ + 1,2-didodecanoyl-sn-glycerol 3-phosphate in the cytoplasm. diacylglycerol kinase (n-C12:0) (EC 2.7.1.107), encoded by BQ2683_RS10025.
- CTP + H+ + 1,2-didodecanoyl-sn-glycerol 3-phosphate => CDP-1,2-didodecanoylglycerol + Diphosphate in the cytoplasm. CDP-diacylglycerol synthetase (n-C12:0) (EC 2.7.7.41), encoded by BQ2683_RS10690.
- CDP-1,2-didodecanoylglycerol + Glycerol 3-phosphate => CMP + H+ + Phosphatidylglycerophosphate (didodecanoyl, n-C12:0) in the cytoplasm. Phosphatidylglycerol synthase (n-C12:0) (EC 2.7.8.5), encoded by BQ2683_RS01130.
- 1,2-Diacyl-sn-glycerol (ditetradecanoyl, n-C14:0) + ATP => ADP + H+ + 1,2-ditetradecanoyl-sn-glycerol 3-phosphate in the cytoplasm. diacylglycerol kinase (n-C14:0) (EC 2.7.1.107), encoded by BQ2683_RS10025.
- 1,2-Diacyl-sn-glycerol (ditetradec-7-enoyl, n-C14:1) + ATP => ADP + H+ + 1,2-ditetradec-7-enoyl-sn-glycerol 3-phosphate in the cytoplasm. diacylglycerol kinase (n-C14:1) (EC 2.7.1.107), encoded by BQ2683_RS10025.
- CTP + H+ + 1,2-ditetradec-7-enoyl-sn-glycerol 3-phosphate => CDP-1,2-ditetradec-7-enoylglycerol + Diphosphate in the cytoplasm. CDP-diacylglycerol synthetase (n-C14:1) (EC 2.7.7.41), encoded by BQ2683_RS10690.
- CDP-1,2-ditetradec-7-enoylglycerol + Glycerol 3-phosphate => CMP + H+ + Phosphatidylglycerophosphate (ditetradec-7-enoyl, n-C14:1) in the cytoplasm. Phosphatidylglycerol synthase (n-C14:1) (EC 2.7.8.5), encoded by BQ2683_RS01130.
- 1,2-Diacyl-sn-glycerol (dihexadecanoyl, n-C16:0) + ATP => ADP + H+ + 1,2-dihexadecanoyl-sn-glycerol 3-phosphate in the cytoplasm. diacylglycerol kinase (n-C16:0) (EC 2.7.1.107), encoded by BQ2683_RS10025.
- CTP + H+ + 1,2-dihexadecanoyl-sn-glycerol 3-phosphate => CDP-1,2-dihexadecanoylglycerol + Diphosphate in the cytoplasm. CDP-diacylglycerol synthetase (n-C16:0) (EC 2.7.7.41), encoded by BQ2683_RS10690.
- CDP-1,2-dihexadecanoylglycerol + Glycerol 3-phosphate => CMP + H+ + Phosphatidylglycerophosphate (dihexadecanoyl, n-C16:0) in the cytoplasm. Phosphatidylglycerol synthase (n-C16:0) (EC 2.7.8.5), encoded by BQ2683_RS01130.
- 1,2-Diacyl-sn-glycerol (dihexadec-9-enoyl, n-C16:1) + ATP => ADP + H+ + 1,2-dihexadec-9-enoyl-sn-glycerol 3-phosphate in the cytoplasm. diacylglycerol kinase (n-C16:1) (EC 2.7.1.107), encoded by BQ2683_RS10025.
- CTP + H+ + 1,2-dihexadec-9-enoyl-sn-glycerol 3-phosphate => CDP-1,2-dihexadec-9-enoylglycerol + Diphosphate in the cytoplasm. CDP-diacylglycerol synthetase (n-C16:1) (EC 2.7.7.41), encoded by BQ2683_RS10690.
- CDP-1,2-dihexadec-9-enoylglycerol + Glycerol 3-phosphate => CMP + H+ + Phosphatidylglycerophosphate (dihexadec-9-enoyl, n-C16:1) in the cytoplasm. Phosphatidylglycerol synthase (n-C16:1) (EC 2.7.8.5), encoded by BQ2683_RS01130.
- 1,2-Diacyl-sn-glycerol (dioctadecanoyl, n-C18:0) + ATP => ADP + H+ + 1,2-dioctadecanoyl-sn-glycerol 3-phosphate in the cytoplasm. diacylglycerol kinase (n-C18:0) (EC 2.7.1.107), encoded by BQ2683_RS10025.
- CTP + H+ + 1,2-dioctadecanoyl-sn-glycerol 3-phosphate => CDP-1,2-dioctadecanoylglycerol + Diphosphate in the cytoplasm. CDP-diacylglycerol synthetase (n-C18:0) (EC 2.7.7.41), encoded by BQ2683_RS10690.
- CDP-1,2-dioctadecanoylglycerol + Glycerol 3-phosphate => CMP + H+ + Phosphatidylglycerophosphate (dioctadecanoyl, n-C18:0) in the cytoplasm. Phosphatidylglycerol synthase (n-C18:0) (EC 2.7.8.5), encoded by BQ2683_RS01130.
- H2O + Phosphatidylglycerophosphate (dioctadecanoyl, n-C18:0) => Phosphatidylglycerol (dioctadecanoyl, n-C18:0) + phosphate in the cytoplasm. phosphatidylglycerol phosphate phosphatase (n-C18:0) (EC 3.1.3.27), no gene assigned.
- 2 Phosphatidylglycerol (dioctadecanoyl, n-C18:0) <=> cardiolipin (tetraoctadecanoyl, n-C18:0) + Glycerol in the cytoplasm. stearoyl-cardiolipin synthase (EC 2.7.8.-), no gene assigned.
- Glycerol + NAD+ => glycerone + H+ + NADH in the cytoplasm. Glycerol dehydrogenase (EC 1.1.1.6), encoded by BQ2683_RS01080.
- ATP + Glycerol => ADP + Glycerol 3-phosphate + H+ in the cytoplasm. Glycerol Kinase (EC 2.7.1.30), encoded by BQ2683_RS06315.
- Dodecanoyl-ACP (n-C12:0ACP) + Glycerol 3-phosphate => 1-acyl-sn-glycerol 3-phosphate(2-) + acyl carrier protein in the cytoplasm. glycerol-3-phosphate acyltransferase (C12:0) (EC 2.3.1.15), encoded by BQ2683_RS05540.
- 1-acyl-sn-glycerol 3-phosphate(2-) + H2O => laurate + Glycerol 3-phosphate + H+ in the cytoplasm. Lysophospholipase L1 (2-acylglycerophosphotidate, n-C12:0) (EC 3.1.1.5), encoded by BQ2683_RS12185.
- Glycerol 3-phosphate + cis-tetradec-7-enoyl-[acyl-carrier protein] (n-C14:1) => 1-tetradec-7-enoyl-sn-glycerol 3-phosphate + acyl carrier protein in the cytoplasm. glycerol-3-phosphate acyltransferase (C14:1) (EC 2.3.1.15), encoded by BQ2683_RS05540.
- 1-tetradec-7-enoyl-sn-glycerol 3-phosphate + H2O => Glycerol 3-phosphate + H+ + tetradecenoate (n-C14:1) in the cytoplasm. Lysophospholipase L1 (2-acylglycerophosphotidate, n-C14:1) (EC 3.1.1.5), encoded by BQ2683_RS12185.
- Glycerol 3-phosphate + Palmitoyl-ACP (n-C16:0ACP) => 1-hexadecanoyl-sn-glycerol 3-phosphate + acyl carrier protein in the cytoplasm. glycerol-3-phosphate acyltransferase (C16:0) (EC 2.3.1.15), encoded by BQ2683_RS05540.
- 1-hexadecanoyl-sn-glycerol 3-phosphate + H2O => Glycerol 3-phosphate + H+ + Hexadecanoate (n-C16:0) in the cytoplasm. Lysophospholipase L1 (2-acylglycerophosphotidate, n-C16:0) (EC 3.1.1.5), encoded by BQ2683_RS12185.
- Glycerol 3-phosphate + NAD+ <=> Dihydroxyacetone phosphate + H+ + NADH in the cytoplasm. Glycerol-3-Phosphate Dehydrogenase (NAD) (EC 1.1.1.94), encoded by BQ2683_RS07430.
- Glycerol 3-phosphate + NADP+ => Dihydroxyacetone phosphate + H+ + NADPH in the cytoplasm. glycerol-3-phosphate dehydrogenase (NADP) (EC 1.1.1.94), encoded by BQ2683_RS07430.
- CDP-1,2-dianteisopentadecanoylglycerol (12-methyl-tetradecanoyl, anteiso-C15) + Glycerol 3-phosphate => CMP + H+ + Phosphatidylglycerophosphate (12-methyl-tetradecanoyl, anteiso-C15) in the cytoplasm. anteisopentadecanoyl-CDPdiacylglycerolsn-glycerol-3-phosphate 3-phosphatidyltransferase (EC 2.7.8.5), encoded by BQ2683_RS01130.
- CDP-1,2-dianteisoheptadecanoylglycerol (14-methyl-hexadecanoyl, anteiso-C17) + Glycerol 3-phosphate => CMP + H+ + Phosphatidylglycerophosphate (14-methyl-hexadecanoyl, anteiso-C17) in the cytoplasm. anteisoheptadecanoyl-CDPdiacylglycerolsn-glycerol-3-phosphate 3-phosphatidyltransferase (EC 2.7.8.5), encoded by BQ2683_RS01130.
- CDP-1,2-diisotetradecanoylglycerol (12-methyl-tridecanoyl, iso-C14) + Glycerol 3-phosphate => CMP + H+ + Phosphatidylglycerophosphate (12-methyltridecanoyl, iso-C14) in the cytoplasm. isotetradecanoyl-CDPdiacylglycerolsn-glycerol-3-phosphate 3-phosphatidyltransferase (EC 2.7.8.5), encoded by BQ2683_RS01130.
- CDP-1,2-diisopentadecanoylglycerol (13-methyl-tetradecanoyl, iso-C15) + Glycerol 3-phosphate => CMP + H+ + Phosphatidylglycerophosphate (13-methyltetradecanoyl, iso-C15) in the cytoplasm. isopentadecanoyl-CDPdiacylglycerolsn-glycerol-3-phosphate 3-phosphatidyltransferase (EC 2.7.8.5), encoded by BQ2683_RS01130.
- CDP-1,2-diisohexadecanoylglycerol (14-methyl-pentadecanoyl, iso-C16) + Glycerol 3-phosphate => CMP + H+ + Phosphatidylglycerophosphate (14-methylpentadecanoyl, iso-C16) in the cytoplasm. isohexadecanoyl-CDPdiacylglycerolsn-glycerol-3-phosphate 3-phosphatidyltransferase (EC 2.7.8.5), encoded by BQ2683_RS01130.
- CDP-1,2-diisoheptadecanoylglycerol (15-methyl-hexadecanoyl, iso-C17) + Glycerol 3-phosphate => CMP + H+ + Phosphatidylglycerophosphate (15-methyl-hexadecanoyl, iso-C17) in the cytoplasm. isoheptadecanoyl-CDPdiacylglycerolsn-glycerol-3-phosphate 3-phosphatidyltransferase (EC 2.7.8.5), encoded by BQ2683_RS01130.
- CDP-1,2-dioctadecanoylglycerol + L-serine => CMP + H+ + phosphatidylserine (dioctadecanoyl, n-C18:0) in the cytoplasm. Phosphatidylserine syntase (n-C18:0) (EC 2.7.8.8), no gene assigned.
- H+ + phosphatidylserine (dioctadecanoyl, n-C18:0) => CO2 + phosphatidylethanolamine (dioctadecanoyl, n-C18:0) in the cytoplasm. Phosphatidylserine decarboxylase (n-C18:0) (EC 4.1.1.65), no gene assigned.
- 1,2-Diacyl-sn-glycerol (dioctadec-11-enoyl, n-C18:1) + ATP => ADP + H+ + 1,2-dioctadec-11-enoyl-sn-glycerol 3-phosphate in the cytoplasm. diacylglycerol kinase (n-C18:1) (EC 2.7.1.107), encoded by BQ2683_RS10025.
- 1,2-Dianteisoheptadecanoyl-sn-glycerol + ATP => ADP + H+ + 1,2-dianteisoheptadecanoyl-sn-glycerol 3-phosphate (14-methyl-hexadecanoyl, anteiso-C17) in the cytoplasm. anteisoheptadecanoyl-Diacylglycerol kinase (EC 2.7.1.107), encoded by BQ2683_RS10025.
- CTP + H+ + 1,2-dianteisoheptadecanoyl-sn-glycerol 3-phosphate (14-methyl-hexadecanoyl, anteiso-C17) => CDP-1,2-dianteisoheptadecanoylglycerol (14-methyl-hexadecanoyl, anteiso-C17) + Diphosphate in the cytoplasm. anteisoheptadecanoyl-phosphatidate cytidylyltransferase (EC 2.7.7.41), encoded by BQ2683_RS10690.
- 1,2-Dianteisopentadecanoyl-sn-glycerol + ATP => ADP + H+ + 1,2-dianteisopentadecanoyl-sn-glycerol 3-phosphate (12-methyl-tetradecanoyl, anteiso-C15) in the cytoplasm. anteisopentadecanoyl-Diacylglycerol kinase (EC 2.7.1.107), encoded by BQ2683_RS10025.
- CTP + H+ + 1,2-dianteisopentadecanoyl-sn-glycerol 3-phosphate (12-methyl-tetradecanoyl, anteiso-C15) => CDP-1,2-dianteisopentadecanoylglycerol (12-methyl-tetradecanoyl, anteiso-C15) + Diphosphate in the cytoplasm. anteisopentadecanoyl-phosphatidate cytidylyltransferase (EC 2.7.7.41), encoded by BQ2683_RS10690.
- 1,2-Diisoheptadecanoyl-sn-glycerol + ATP => ADP + H+ + 1,2-diisoheptadecanoyl-sn-glycerol 3-phosphate (15-methyl-hexadecanoyl, iso-C17) in the cytoplasm. isoheptadecanoyl-Diacylglycerol kinase (EC 2.7.1.107), encoded by BQ2683_RS10025.
- CTP + H+ + 1,2-diisoheptadecanoyl-sn-glycerol 3-phosphate (15-methyl-hexadecanoyl, iso-C17) => CDP-1,2-diisoheptadecanoylglycerol (15-methyl-hexadecanoyl, iso-C17) + Diphosphate in the cytoplasm. isoheptadecanoyl-phosphatidate cytidylyltransferase (EC 2.7.7.41), encoded by BQ2683_RS10690.
- 1,2-Diisohexadecanoyl-sn-glycerol + ATP => ADP + H+ + 1,2-diisohexadecanoyl-sn-glycerol 3-phosphate (14-methyl-pentadecanoyl, iso-C16) in the cytoplasm. isohexadecanoyl-Diacylglycerol kinase (EC 2.7.1.107), encoded by BQ2683_RS10025.
- CTP + H+ + 1,2-diisohexadecanoyl-sn-glycerol 3-phosphate (14-methyl-pentadecanoyl, iso-C16) => CDP-1,2-diisohexadecanoylglycerol (14-methyl-pentadecanoyl, iso-C16) + Diphosphate in the cytoplasm. isohexadecanoyl-phosphatidate cytidylyltransferase (EC 2.7.7.41), encoded by BQ2683_RS10690.
- 1,2-Diisopentadecanoyl-sn-glycerol + ATP => ADP + H+ + 1,2-diisopentadecanoyl-sn-glycerol 3-phosphate (13-methyl-tetradecanoyl, iso-C15) in the cytoplasm. isopentadecanoyl-Diacylglycerol kinase (EC 2.7.1.107), encoded by BQ2683_RS10025.
- CTP + H+ + 1,2-diisopentadecanoyl-sn-glycerol 3-phosphate (13-methyl-tetradecanoyl, iso-C15) => CDP-1,2-diisopentadecanoylglycerol (13-methyl-tetradecanoyl, iso-C15) + Diphosphate in the cytoplasm. isopentadecanoyl-phosphatidate cytidylyltransferase (EC 2.7.7.41), encoded by BQ2683_RS10690.
- 1,2-Diisotetradecanoyl-sn-glycerol + ATP => ADP + H+ + 1,2-diisotetradecanoyl-sn-glycerol 3-phosphate (12-methyl-tridecanoyl, iso-C14) in the cytoplasm. isotetradecanoyl-Diacylglycerol kinase (EC 2.7.1.107), encoded by BQ2683_RS10025.
- CTP + H+ + 1,2-diisotetradecanoyl-sn-glycerol 3-phosphate (12-methyl-tridecanoyl, iso-C14) => CDP-1,2-diisotetradecanoylglycerol (12-methyl-tridecanoyl, iso-C14) + Diphosphate in the cytoplasm. isotetradecanoyl-phosphatidate cytidylyltransferase (EC 2.7.7.41), encoded by BQ2683_RS10690.
- 1-tetradecanoyl-sn-glycerol 3-phosphate + H2O => Glycerol 3-phosphate + H+ + tetradecanoate (n-C14:0) in the cytoplasm. Lysophospholipase L1 (2-acylglycerophosphotidate, n-C14:0) (EC 3.1.1.5), encoded by BQ2683_RS12185.
- 1-hexadec-9-enoyl-sn-glycerol 3-phosphate + H2O => Glycerol 3-phosphate + H+ + Hexadecenoate (n-C16:1) in the cytoplasm. Lysophospholipase L1 (2-acylglycerophosphotidate, n-C16:1) (EC 3.1.1.5), encoded by BQ2683_RS12185.
- 1-octadecanoyl-sn-glycerol 3-phosphate + H2O => Glycerol 3-phosphate + H+ + octadecanoate (n-C18:0) in the cytoplasm. Lysophospholipase L1 (2-acylglycerophosphotidate, n-C18:0) (EC 3.1.1.5), encoded by BQ2683_RS12185.
- 1-octadec-11-enoyl-sn-glycerol 3-phosphate + H2O => Glycerol 3-phosphate + H+ + octadecenoate (n-C18:1) in the cytoplasm. Lysophospholipase L1 (2-acylglycerophosphotidate, n-C18:1) (EC 3.1.1.5), encoded by BQ2683_RS12185.
- 1-Acyl-sn-glycero-3-phosphoethanolamine (n-C12:0) + H2O => laurate + sn-Glycero-3-phosphoethanolamine + H+ in the cytoplasm. Lysophospholipase L1 (2-acylglycerophosphoethanolamine, n-C12:0) (EC 3.1.1.5), encoded by BQ2683_RS12185.
- 1-Acyl-sn-glycero-3-phosphoethanolamine (n-C14:0) + H2O => sn-Glycero-3-phosphoethanolamine + H+ + tetradecanoate (n-C14:0) in the cytoplasm. Lysophospholipase L1 (2-acylglycerophosphoethanolamine, n-C14:0) (EC 3.1.1.5), encoded by BQ2683_RS12185.
- 1-Acyl-sn-glycero-3-phosphoethanolamine (n-C14:1) + H2O => sn-Glycero-3-phosphoethanolamine + H+ + tetradecenoate (n-C14:1) in the cytoplasm. Lysophospholipase L1 (2-acylglycerophosphoethanolamine, n-C14:1) (EC 3.1.1.5), encoded by BQ2683_RS12185.
- 1-Acyl-sn-glycero-3-phosphoethanolamine (n-C16:0) + H2O => sn-Glycero-3-phosphoethanolamine + H+ + Hexadecanoate (n-C16:0) in the cytoplasm. Lysophospholipase L1 (2-acylglycerophosphoethanolamine, n-C16:0) (EC 3.1.1.5), encoded by BQ2683_RS12185.
- 1-Acyl-sn-glycero-3-phosphoethanolamine (n-C16:1) + H2O => sn-Glycero-3-phosphoethanolamine + H+ + Hexadecenoate (n-C16:1) in the cytoplasm. Lysophospholipase L1 (2-acylglycerophosphoethanolamine, n-C16:1) (EC 3.1.1.5), encoded by BQ2683_RS12185.
- 1-Acyl-sn-glycero-3-phosphoethanolamine (n-C18:0) + H2O => sn-Glycero-3-phosphoethanolamine + H+ + octadecanoate (n-C18:0) in the cytoplasm. Lysophospholipase L1 (2-acylglycerophosphoethanolamine, n-C18:0) (EC 3.1.1.5), encoded by BQ2683_RS12185.
- 1-Acyl-sn-glycero-3-phosphoethanolamine (n-C18:1) + H2O => sn-Glycero-3-phosphoethanolamine + H+ + octadecenoate (n-C18:1) in the cytoplasm. Lysophospholipase L1 (2-acylglycerophosphoethanolamine, n-C18:1) (EC 3.1.1.5), encoded by BQ2683_RS12185.
- 1-Acyl-sn-glycero-3-phosphoglycerol (n-C12:0) + H2O => laurate + Glycerophosphoglycerol + H+ in the cytoplasm. Lysophospholipase L1 (2-acylglycerophosphoglycerol, n-C12:0) (EC 3.1.1.5), encoded by BQ2683_RS12185.
- 1-Acyl-sn-glycero-3-phosphoglycerol (n-C14:0) + H2O => Glycerophosphoglycerol + H+ + tetradecanoate (n-C14:0) in the cytoplasm. Lysophospholipase L1 (2-acylglycerophosphoglycerol, n-C14:0) (EC 3.1.1.5), encoded by BQ2683_RS12185.
- 1-Acyl-sn-glycero-3-phosphoglycerol (n-C14:1) + H2O => Glycerophosphoglycerol + H+ + tetradecenoate (n-C14:1) in the cytoplasm. Lysophospholipase L1 (2-acylglycerophosphoglycerol, n-C14:1) (EC 3.1.1.5), encoded by BQ2683_RS12185.
- 1-Acyl-sn-glycero-3-phosphoglycerol (n-C16:0) + H2O => Glycerophosphoglycerol + H+ + Hexadecanoate (n-C16:0) in the cytoplasm. Lysophospholipase L1 (2-acylglycerophosphoglycerol, n-C16:0) (EC 3.1.1.5), encoded by BQ2683_RS12185.
- 1-Acyl-sn-glycero-3-phosphoglycerol (n-C16:1) + H2O => Glycerophosphoglycerol + H+ + Hexadecenoate (n-C16:1) in the cytoplasm. Lysophospholipase L1 (2-acylglycerophosphoglycerol, n-C16:1) (EC 3.1.1.5), encoded by BQ2683_RS12185.
- 1-Acyl-sn-glycero-3-phosphoglycerol (n-C18:0) + H2O => Glycerophosphoglycerol + H+ + octadecanoate (n-C18:0) in the cytoplasm. Lysophospholipase L1 (2-acylglycerophosphoglycerol, n-C18:0) (EC 3.1.1.5), encoded by BQ2683_RS12185.
- 1-Acyl-sn-glycero-3-phosphoglycerol (n-C18:1) + H2O => Glycerophosphoglycerol + H+ + octadecenoate (n-C18:1) in the cytoplasm. Lysophospholipase L1 (2-acylglycerophosphoglycerol, n-C18:1) (EC 3.1.1.5), encoded by BQ2683_RS12185.
- 2-dodecanoyl-sn-glycerol 3-phosphate + H2O => laurate + Glycerol 3-phosphate + 2 H+ in the cytoplasm. Lysophospholipase L2 (2-acylglycerophosphotidate, n-C12:0) (EC 3.1.1.5), encoded by BQ2683_RS12185.
- 2-tetradecanoyl-sn-glycerol 3-phosphate + H2O => Glycerol 3-phosphate + 2 H+ + tetradecanoate (n-C14:0) in the cytoplasm. Lysophospholipase L2 (2-acylglycerophosphotidate, n-C14:0) (EC 3.1.1.5), encoded by BQ2683_RS12185.
- 2-tetradec-7-enoyl-sn-glycerol 3-phosphate + H2O => Glycerol 3-phosphate + 2 H+ + tetradecenoate (n-C14:1) in the cytoplasm. Lysophospholipase L2 (2-acylglycerophosphotidate, n-C14:1) (EC 3.1.1.5), encoded by BQ2683_RS12185.
- 2-hexadecanoyl-sn-glycerol 3-phosphate + H2O => Glycerol 3-phosphate + 2 H+ + Hexadecanoate (n-C16:0) in the cytoplasm. Lysophospholipase L2 (2-acylglycerophosphotidate, n-C16:0) (EC 3.1.1.5), encoded by BQ2683_RS12185.
- 2-hexadec-9-enoyl-sn-glycerol 3-phosphate + H2O => Glycerol 3-phosphate + 2 H+ + Hexadecenoate (n-C16:1) in the cytoplasm. Lysophospholipase L2 (2-acylglycerophosphotidate, n-C16:1) (EC 3.1.1.5), encoded by BQ2683_RS12185.
- 2-octadecanoyl-sn-glycerol 3-phosphate + H2O => Glycerol 3-phosphate + 2 H+ + octadecanoate (n-C18:0) in the cytoplasm. Lysophospholipase L2 (2-acylglycerophosphotidate, n-C18:0) (EC 3.1.1.5), encoded by BQ2683_RS12185.
- 2-octadec-11-enoyl-sn-glycerol 3-phosphate + H2O => Glycerol 3-phosphate + 2 H+ + octadecenoate (n-C18:1) in the cytoplasm. Lysophospholipase L2 (2-acylglycerophosphotidate, n-C18:1) (EC 3.1.1.5), encoded by BQ2683_RS12185.
- 2-Acyl-sn-glycero-3-phosphoethanolamine (n-C12:0) + H2O => laurate + sn-Glycero-3-phosphoethanolamine + H+ in the cytoplasm. Lysophospholipase L2 (2-acylglycerophosphoethanolamine, n-C12:0) (EC 3.1.1.5), encoded by BQ2683_RS12185.
- 2-Acyl-sn-glycero-3-phosphoethanolamine (n-C14:0) + H2O => sn-Glycero-3-phosphoethanolamine + H+ + tetradecanoate (n-C14:0) in the cytoplasm. Lysophospholipase L2 (2-acylglycerophosphoethanolamine, n-C14:0) (EC 3.1.1.5), encoded by BQ2683_RS12185.
- 2-Acyl-sn-glycero-3-phosphoethanolamine (n-C14:1) + H2O => sn-Glycero-3-phosphoethanolamine + H+ + tetradecenoate (n-C14:1) in the cytoplasm. Lysophospholipase L2 (2-acylglycerophosphoethanolamine, n-C14:1) (EC 3.1.1.5), encoded by BQ2683_RS12185.
- 2-Acyl-sn-glycero-3-phosphoethanolamine (n-C16:0) + H2O => sn-Glycero-3-phosphoethanolamine + H+ + Hexadecanoate (n-C16:0) in the cytoplasm. Lysophospholipase L2 (2-acylglycerophosphoethanolamine, n-C16:0) (EC 3.1.1.5), encoded by BQ2683_RS12185.
- 2-Acyl-sn-glycero-3-phosphoethanolamine (n-C16:1) + H2O => sn-Glycero-3-phosphoethanolamine + H+ + Hexadecenoate (n-C16:1) in the cytoplasm. Lysophospholipase L2 (2-acylglycerophosphoethanolamine, n-C16:1) (EC 3.1.1.5), encoded by BQ2683_RS12185.
- 2-Acyl-sn-glycero-3-phosphoethanolamine (n-C18:0) + H2O => sn-Glycero-3-phosphoethanolamine + H+ + octadecanoate (n-C18:0) in the cytoplasm. Lysophospholipase L2 (2-acylglycerophosphoethanolamine, n-C18:0) (EC 3.1.1.5), encoded by BQ2683_RS12185.
- 2-Acyl-sn-glycero-3-phosphoethanolamine (n-C18:1) + H2O => sn-Glycero-3-phosphoethanolamine + H+ + octadecenoate (n-C18:1) in the cytoplasm. Lysophospholipase L2 (2-acylglycerophosphoethanolamine, n-C18:1) (EC 3.1.1.5), encoded by BQ2683_RS12185.
- 2-Acyl-sn-glycero-3-phosphoglycerol (n-C12:0) + H2O => laurate + Glycerophosphoglycerol + H+ in the cytoplasm. Lysophospholipase L2 (2-acylglycerophosphoglycerol, n-C12:0) (EC 3.1.1.5), encoded by BQ2683_RS12185.
- 2-Acyl-sn-glycero-3-phosphoglycerol (n-C14:0) + H2O => Glycerophosphoglycerol + H+ + tetradecanoate (n-C14:0) in the cytoplasm. Lysophospholipase L2 (2-acylglycerophosphoglycerol, n-C14:0) (EC 3.1.1.5), encoded by BQ2683_RS12185.
- 2-Acyl-sn-glycero-3-phosphoglycerol (n-C14:1) + H2O => Glycerophosphoglycerol + H+ + tetradecenoate (n-C14:1) in the cytoplasm. Lysophospholipase L2 (2-acylglycerophosphoglycerol, n-C14:1) (EC 3.1.1.5), encoded by BQ2683_RS12185.
- 2-Acyl-sn-glycero-3-phosphoglycerol (n-C16:0) + H2O => Glycerophosphoglycerol + H+ + Hexadecanoate (n-C16:0) in the cytoplasm. Lysophospholipase L2 (2-acylglycerophosphoglycerol, n-C16:0) (EC 3.1.1.5), encoded by BQ2683_RS12185.
- 2-Acyl-sn-glycero-3-phosphoglycerol (n-C16:1) + H2O => Glycerophosphoglycerol + H+ + Hexadecenoate (n-C16:1) in the cytoplasm. Lysophospholipase L2 (2-acylglycerophosphoglycerol, n-C16:1) (EC 3.1.1.5), encoded by BQ2683_RS12185.
- 2-Acyl-sn-glycero-3-phosphoglycerol (n-C18:0) + H2O => Glycerophosphoglycerol + H+ + octadecanoate (n-C18:0) in the cytoplasm. Lysophospholipase L2 (2-acylglycerophosphoglycerol, n-C18:0) (EC 3.1.1.5), encoded by BQ2683_RS12185.
- 2-Acyl-sn-glycero-3-phosphoglycerol (n-C18:1) + H2O => Glycerophosphoglycerol + H+ + octadecenoate (n-C18:1) in the cytoplasm. Lysophospholipase L2 (2-acylglycerophosphoglycerol, n-C18:1) (EC 3.1.1.5), encoded by BQ2683_RS12185.
- Acetoacetyl-ACP + CO2 + CoA => Acetyl-CoA + H+ + Malonyl-[acyl-carrier protein] in the cytoplasm. Malonyl-ACP synthase, encoded by BQ2683_RS05495.